# Integrated stress response (ISR) signaling pathway - Austwickia sp. Fred_18-Q3-R57-64_BATAC.85v2
KEGG pathway aus04156
Organism: Austwickia sp. Fred_18-Q3-R57-64_BATAC.85v2 (Prokaryotes > Bacteria > Actinomycetota > Austwickia)
Projected from a reference pathway through KEGG orthologs, so not all of it need apply to this organism.
Class: Cellular Processes > Cell growth and death

Genes
* IPK37_13170: tRNA-Met [K14230]
* IPK37_14225: tRNA-Met [K14230]
* IPK37_16700: tRNA-Ile [K14230]
* dnaK (IPK37_10290): molecular chaperone DnaK [K04043]
* groL (IPK37_02730): chaperonin GroEL [K04077; EC 5.6.1.7]
* groL (IPK37_11895): chaperonin GroEL [K04077; EC 5.6.1.7]
